Organism: Triticum aestivum
Source: MapMan bin assignment (PLAZA 5.0)

Genes assigned to this bin (3):
- LOC123044442 (chlorophyll a-b binding protein 7, chloroplastic)
- LOC123052305 (chlorophyll a-b binding protein 7, chloroplastic)
- LOC123188102 (chlorophyll a-b binding protein 7, chloroplastic)

MapMan bin: Photosynthesis > photophosphorylation > photosystem I > LHC-I complex > component LHCa2
Identifier: 1.1.4.1.2
Parent bin: Photosynthesis > photophosphorylation > photosystem I > LHC-I complex
